Oxidative phosphorylation in Salinimonas sediminis

Class: Energy metabolism. Proteins placed by automatic annotation (unreviewed entries).

Member: cytochrome-c oxidase (EC 7.1.1.9). Genes: ctaD (D0Y50_00425, A0A346NHG0), ccoN (D0Y50_09740, A0A346NM71)
  4 Fe(II)-[cytochrome c] + O2 + 8 H(+)(in) = 4 Fe(III)-[cytochrome c] + 2 H2O + 4 H(+)(out) [RHEA:11436]
Other members. Genes: ccoP (D0Y50_09755, A0A346NM74)
